Pathway: Pyruvate metabolism - Asaia platycodi JCM 25414
KEGG pathway aply00620
Organism: Asaia platycodi JCM 25414
Genes are placed on KEGG's reference pathway by orthology. The organism may not use every step.
Only part of this genome's gene assignments is listed here.
Class: Metabolism > Carbohydrate metabolism

[Reactions]
- Phosphoenolpyruvate => Pyruvate. ATP + Pyruvate <=> ADP + Phosphoenolpyruvate (R00200, EC 2.7.1.40). Catalysed by pyruvate kinase: pyk (JCM25414A_06440).
- Acetyl-CoA => Malonyl-CoA. ATP + Acetyl-CoA + HCO3- <=> ADP + Orthophosphate + Malonyl-CoA (R00742, EC 6.4.1.2). Catalysed by acetyl-CoA carboxylase, biotin carboxylase subunit: accC (JCM25414A_01540).
- Phosphoenolpyruvate => Pyruvate. Nucleoside triphosphate + Pyruvate <=> NDP + Phosphoenolpyruvate (R02320, EC 2.7.1.40). Catalysed by pyruvate kinase: pyk.
- (S)-Malate <=> Fumarate. (S)-Malate <=> Fumarate + H2O (R01082, EC 4.2.1.2). Catalysed by fumarate hydratase, class II: fumC (JCM25414A_01630).
